DUMP biosynthesis in Streptomyces zinciresistens K42

Class: Pyrimidine metabolism. Proteins placed by automatic annotation (unreviewed entries).

Sub-pathway: dUMP from dCTP
Step 1 of 1: dCTP deaminase (dUMP-forming) (EC 3.5.4.30). Genes: dcd (SZN_05497, G2G6J2)
  dCTP + 2 H2O = dUMP + NH4(+) + diphosphate [RHEA:19205]

Sub-pathway: dUMP from dCTP (dUTP route)
Step 2 of 2: dUTP diphosphatase (EC 3.6.1.23). Genes: dut (SZN_33631, G2GMH4)
  dUTP + H2O = dUMP + diphosphate + H(+) [RHEA:10248]
